Citric acid cycle in Corynebacterium jeikeium Cj30184 10
Subsystem of AGORA2 Corynebacterium jeikeium Cj30184 10, a genome-scale metabolic model of Corynebacterium jeikeium Cj30184 10, version 2.01. It holds 18 reactions and 9 genes.

reaction | equation | compartment | EC | gene rule | PMID
aconitase (half-reaction A, Citrate hydro-lyase) | Citrate <=> cis-Aconitate + H2O | cytosol | 4.2.1.3 | JQ45_RS10450 and unknown gene | -
aconitase (half-reaction B, Isocitrate hydro-lyase) | cis-Aconitate + H2O <=> Isocitrate | cytosol | 4.2.1.3 | unknown gene and JQ45_RS10450 | -
Isocitrate lyase | Isocitrate => glyoxylate + Succinate | cytosol | 4.1.3.1 | JQ45_RS04070 | -
succinate dehydrogenase | FAD + Succinate <=> FADH2 + Fumarate | cytosol | 1.3.5.2 | unknown gene and JQ45_RS08790 and JQ45_RS08785 | -
fumarate reductase | Fumarate + Menaquinol 8 => Menaquinone 8 + Succinate | cytosol | 1.3.99.1 | JQ45_RS08790 or (JQ45_RS08790 and JQ45_RS08785) | -
Malate dehydrogenase (menaquinone 8 as acceptor) | L-malate + Menaquinone 8 => Menaquinol 8 + Oxaloacetate | cytosol | 1.1.5.4 | JQ45_RS02955 | -
Malate Dehydrogenase | L-malate + NAD+ <=> H+ + NADH + Oxaloacetate | cytosol | 1.1.1.299, 1.1.1.37 | JQ45_RS03310 | -
Oxaloacetate synthase, reversible | Citrate + CoA + H+ <=> Acetyl-CoA + H2O + Oxaloacetate | cytosol | 2.3.3.1, 2.3.3.3, 4.1.3.7 | JQ45_RS07530 | -
succinate dehydrogenase (irreversible) | Ubiquinone-8 + Succinate => Fumarate + Ubiquinol-8 | cytosol | 1.3.5.2 | JQ45_RS08790 or (JQ45_RS08790 and JQ45_RS08785) | -
fumarate reductase | 2-Demethylmenaquinol 8 + Fumarate => 2-Demethylmenaquinone 8 + Succinate | cytosol | 1.3.99.1 | JQ45_RS08790 or (JQ45_RS08785 and JQ45_RS08790) | -
fumarate reductase | Fumarate + Ubiquinol-8 => Ubiquinone-8 + Succinate | cytosol | 1.3.99.1 | - | -
Fumarase | Fumarate + H2O <=> L-malate | cytosol | 4.2.1.2 | JQ45_RS05465 | -
(S)-Malate:FAD oxidoreductase, irreversible | FAD + L-malate => FADH2 + Oxaloacetate | cytosol | - | JQ45_RS02955 | -
Malate dehydrogenase (ubiquinone 8 as acceptor) | L-malate + Ubiquinone-8 => Oxaloacetate + Ubiquinol-8 | cytosol | 1.1.5.4 | JQ45_RS02955 | -
succinate dehyrdogenase | FADH2 + Ubiquinone-8 <=> FAD + Ubiquinol-8 | cytosol | 1.3.99.1 | JQ45_RS08785 and JQ45_RS08790 | -
succinyl-CoA:enzyme N6-(dihydrolipoyl)lysine S-succinyltransferase, irreversible | dihydrolipoamide + Succinyl-CoA => S-Succinyldihydrolipoamide + CoA | cytosol | - | JQ45_RS05335 | -
3-Carboxy-1-hydroxypropyl-ThPP:lipoamide | 3-Carboxy-1-hydroxypropyl-ThPP + lipoamide <=> S-Succinyldihydrolipoamide + Thiamine diphosphate | cytosol | 1.2.4.2 | JQ45_RS05335 | -
2-oxoglutarate dehydrogenase | 2-Oxoglutarate + H+ + Thiamine diphosphate => 3-Carboxy-1-hydroxypropyl-ThPP + CO2 | cytosol | 1.2.4.2 | JQ45_RS05335 | -

Genes: JQ45_RS05335, JQ45_RS10450, JQ45_RS08790, JQ45_RS08785, JQ45_RS05465, JQ45_RS04070, JQ45_RS02955, JQ45_RS03310, JQ45_RS07530